6-hydroxymethyl-dihydropterin diphosphate biosynthesis I

Organism: Amaranthus hypochondriacus
Source: AhypochondriacusCyc enzyme list, placed on PMN pathways by enzyme name (computationally predicted pathway/genome database)

Identifier: PWY-6147
Pathway class: 6-Hydroxymethyl-Dihydropterin Diphosphate Biosynthesis
Evidence in the reference record: experimental

Summary (from the reference record of this pathway):
6-hydroxymethyl-dihydropterin diphosphate is the pterin precursor for the biosynthesis of several important cofactors, including tetrahydrofolate, methanopterin and sarcinapterin. This pterin is synthesized from GTP in a pathway that starts with GTP cyclohydrolase I, which converts GTP into 7,8-dihydroneopterin triphosphate. The triphosphate motif is removed by process that is still not completely understood, and the resulting 7,8-dihydro-D-neopterin is converted to 6-hydroxymethyl-7,8-dihydropterin by dihydroneopterin aldolase (FolB). In plants the pterin moiety is formed from GTP in the cytosol.

Reactions in order:
1. GTP + H2O => H+ + formate + 7,8-dihydroneopterin 3'-triphosphate (EC 3.5.4.16; GTP-CYCLOHYDRO-I-RXN)
   enzyme: GTP cyclohydrolase I, encoded by AH013129, AH013094
2. 7,8-dihydroneopterin 3'-triphosphate + H2O => H+ + 7,8-dihydroneopterin 3'-phosphate + diphosphate (EC 3.6.1.67; H2NEOPTERINP3PYROPHOSPHOHYDRO-RXN)
   enzyme: dihydroneopterin triphosphate diphosphatase, encoded by AH004092
3. 7,8-dihydroneopterin 3'-phosphate + H2O => D-erythro-7,8-dihydroneopterin + phosphate (EC 3.6.1; DIHYDRONEOPTERIN-MONO-P-DEPHOS-RXN)
   no enzyme is linked to this step in the database
4. D-erythro-7,8-dihydroneopterin => glycolaldehyde + 6-(hydroxymethyl)-7,8-dihydropterin (EC 4.1.2.25; H2NEOPTERINALDOL-RXN)
   enzyme: dihydroneopterin aldolase, encoded by AH013855
5. 6-(hydroxymethyl)-7,8-dihydropterin + ATP => H+ + (7,8-dihydropterin-6-yl)methyl diphosphate + AMP (EC 2.7.6.3; H2PTERIDINEPYROPHOSPHOKIN-RXN)
   enzyme: 2-amino-4-hydroxy-6-hydroxymethyldihydropteridine diphosphokinase, encoded by AH005532

Genes (5): AH013129, AH013094, AH004092, AH013855, AH005532
